Organism: Paenibacillus methanolicus. Proteins placed by automatic annotation (unreviewed entries).

Sub-pathway: L-homocysteine from S-adenosyl-L-homocysteine
Step 1 of 1: adenosylhomocysteinase (EC 3.13.2.1). Genes: ahcY (BCM02_102540, A0A5S5CIC2)
  S-adenosyl-L-homocysteine + H2O = L-homocysteine + adenosine [RHEA:21708]

Pathway: L-homocysteine biosynthesis (amino-acid biosynthesis) in Paenibacillus methanolicus.
